One subsystem of EMBL GEMs Rhodococcus coprophilus NBRC 100603, a genome-scale metabolic model of Rhodococcus coprophilus NBRC 100603: 123 reactions and 109 genes.
The model file names no subsystems; reactions are grouped by the subsystem or pathway that their identifiers have in BiGG, VMH, KEGG or MetaCyc, so a group may be only a fragment of its pathway.

1. 4-amino-4-deoxychorismate synthase, EC 2.6.1.85
   Chorismate + L-Glutamine -> 4-amino-4-deoxychorismate + L-Glutamate  (cytosol)
   Genes: WP_072699739.1 and WP_072701165.1

2. 4-aminobenzoate synthase, EC 4.1.3.38
   4-amino-4-deoxychorismate -> 4-Aminobenzoate + H+ + Pyruvate  (cytosol)
   Genes: WP_072698395.1 or WP_072701938.1

3. Dihydropteroate synthase, EC 2.5.1.15
   4-Aminobenzoate + 6-hydroxymethyl-dihydropterin pyrophosphate -> Dihydropteroate + Diphosphate  (cytosol)
   Genes: WP_072699898.1 or WP_072702625.1

4. Dihydrofolate synthase, EC 6.3.2.17
   ATP + Dihydropteroate + L-Glutamate -> ADP + 7,8-Dihydrofolate + H+ + Phosphate  (cytosol)
   Genes: WP_072698679.1

5. Dihydrofolate reductase, EC 1.5.1.3
   7,8-Dihydrofolate + H+ + NADPH <-> NADP+ + 5,6,7,8-Tetrahydrofolate  (cytosol)
   Genes: WP_072701559.1

6. 1-deoxy-D-xylulose 5-phosphate synthase, EC 2.2.1.7
   Glyceraldehyde 3-phosphate + H+ + Pyruvate -> CO2 + 1-deoxy-D-xylulose 5-phosphate  (cytosol)
   Genes: WP_072698463.1

7. 1-deoxy-D-xylulose reductoisomerase, EC 1.1.1.267
   1-deoxy-D-xylulose 5-phosphate + H+ + NADPH -> 2-C-methyl-D-erythritol 4-phosphate + NADP+  (cytosol)
   Genes: WP_072698878.1

8. 2-C-methyl-D-erythritol 4-phosphate cytidylyltransferase, EC 2.7.7.60
   2-C-methyl-D-erythritol 4-phosphate + CTP + H+ -> 4-(cytidine 5'-diphospho)-2-C-methyl-D-erythritol + Diphosphate  (cytosol)
   Genes: WP_072702542.1

9. 4-(cytidine 5'-diphospho)-2-C-methyl-D-erythritol kinase, EC 2.7.1.148
   4-(cytidine 5'-diphospho)-2-C-methyl-D-erythritol + ATP -> 2-phospho-4-(cytidine 5'-diphospho)-2-C-methyl-D-erythritol + ADP + H+  (cytosol)
   Genes: WP_072699759.1

10. 2-C-methyl-D-erythritol 2,4-cyclodiphosphate synthase, EC 4.6.1.12
   2-phospho-4-(cytidine 5'-diphospho)-2-C-methyl-D-erythritol -> 2-C-methyl-D-erythritol 2,4-cyclodiphosphate + CMP  (cytosol)
   Genes: WP_072702539.1

11. 2C-methyl-D-erythritol 2,4 cyclodiphosphate dehydratase
   2-C-methyl-D-erythritol 2,4-cyclodiphosphate + NADH -> 1-hydroxy-2-methyl-2-(E)-butenyl 4-diphosphate + H2O + NAD+  (cytosol)
   Genes: WP_072698577.1 or WP_072698854.1

12. 1-hydroxy-2-methyl-2-(E)-butenyl 4-diphosphate reductase (dmpp), EC 1.17.1.2
   H+ + 1-hydroxy-2-methyl-2-(E)-butenyl 4-diphosphate + NADH -> Dimethylallyl diphosphate + H2O + NAD+  (cytosol)
   Genes: WP_072698949.1 or WP_072699827.1

13. Dimethylallyltranstransferase, EC 2.5.1.1
   Dimethylallyl diphosphate + Isopentenyl diphosphate -> Geranyl diphosphate + Diphosphate  (cytosol)
   Genes: WP_084722433.1

14. Geranyltranstransferase, EC 2.5.1.10
   Geranyl diphosphate + Isopentenyl diphosphate -> Farnesyl diphosphate + Diphosphate  (cytosol)
   Genes: WP_072699813.1 or WP_072700901.1 or WP_084722433.1

15. Octaprenyl pyrophosphate synthase, EC 2.5.1.90
   Farnesyl diphosphate + 5 Isopentenyl diphosphate -> All-trans-Octaprenyl diphosphate + 5 Diphosphate  (cytosol)
   Genes: WP_072704396.1

16. 1,4-dihydroxy-2-naphthoate octaprenyltransferase
   1,4-Dihydroxy-2-naphthoate + All-trans-Octaprenyl diphosphate -> 2-Demethylmenaquinone 8 + CO2 + H+ + Diphosphate  (cytosol)
   Genes: WP_072704352.1

17. Isopentenyl-diphosphate D-isomerase, EC 5.3.3.2
   Isopentenyl diphosphate <-> Dimethylallyl diphosphate  (cytosol)
   Genes: WP_072700899.1

18. 1-hydroxy-2-methyl-2-(E)-butenyl 4-diphosphate reductase (ipdp), EC 1.17.1.2
   H+ + 1-hydroxy-2-methyl-2-(E)-butenyl 4-diphosphate + NADH -> H2O + Isopentenyl diphosphate + NAD+  (cytosol)
   Genes: WP_072698949.1 or WP_072699827.1

19. Pyridoxine 5'-phosphate synthase
   1-deoxy-D-xylulose 5-phosphate + NAD+ + O-Phospho-4-hydroxy-L-threonine -> CO2 + H+ + 2 H2O + NADH + Pyridoxine 5'-phosphate + Phosphate  (cytosol)

20. Pyridoxine 5'-phosphate oxidase, EC 1.4.3.5
   O2 + Pyridoxine 5'-phosphate -> Hydrogen peroxide + Pyridoxal 5'-phosphate  (cytosol)
   Genes: WP_072699767.1 or WP_072701715.1

21. D-alanine transaminase
   D-Alanine + Pyridoxal 5'-phosphate -> Pyridoxamine 5'-phosphate + Pyruvate  (cytosol)

22. Hypothetical enyme, EC 3.1.3.74
   H2O + Pyridoxamine 5'-phosphate -> Phosphate + Pyridoxamine  (cytosol)
   Genes: WP_072704034.1

23. Pyridoxamine 5'-phosphate oxidase, EC 1.4.3.5
   H2O + O2 + Pyridoxamine 5'-phosphate -> Hydrogen peroxide + Ammonium + Pyridoxal 5'-phosphate  (cytosol)
   Genes: WP_072701715.1

24. Pyridoxal 5-phosphate phosphatase, EC 3.1.3.74
   H2O + Pyridoxal 5'-phosphate -> Phosphate + Pyridoxal  (cytosol)
   Genes: WP_072704034.1

25. Pyridoxal kinase, EC 2.7.1.35
   ATP + Pyridoxal -> ADP + H+ + Pyridoxal 5'-phosphate  (cytosol)

26. Pyridoxine 5-phosphate phosphatase, EC 3.1.3.74
   H2O + Pyridoxine 5'-phosphate -> Phosphate + Pyridoxine  (cytosol)
   Genes: WP_072704034.1

27. Thiazole phosphate synthesis
   ATP + L-Cysteine + 1-deoxy-D-xylulose 5-phosphate + L-Tyrosine -> 4-Methyl-5-(2-phosphoethyl)-thiazole + L-Alanine + AMP + CO2 + H+ + H2O + Diphosphate + 4-Hydroxy-benzyl alcohol  (cytosol)
   Genes: WP_072703947.1 or WP_072703953.1

28. Thiamine-phosphate diphosphorylase, EC 2.5.1.3
   2-Methyl-4-amino-5-hydroxymethylpyrimidine diphosphate + 4-Methyl-5-(2-phosphoethyl)-thiazole + H+ -> Diphosphate + Thiamin monophosphate  (cytosol)
   Genes: WP_072703944.1

29. Thiamine-phosphate kinase, EC 2.7.4.16
   ATP + Thiamin monophosphate -> ADP + Thiamine diphosphate  (cytosol)
   Genes: WP_084722395.1

30. 2-oxoglutarate decarboxylase, EC 4.1.1.71
   2-Oxoglutarate + H+ + Thiamine diphosphate -> CO2 + Succinate semialdehyde-thiamin diphosphate anion  (cytosol)
   Genes: WP_072704384.1

31. 2-succinyl-6-hydroxy-2,4-cyclohexadiene 1-carboxylate synthase
   Isochorismate + Succinate semialdehyde-thiamin diphosphate anion -> 2-Succinyl-6-hydroxy-2,4-cyclohexadiene-1-carboxylate + Pyruvate + Thiamine diphosphate  (cytosol)
   Genes: WP_072704384.1

32. O-succinylbenzoate-CoA synthase, EC 4.2.1.113
   2-Succinyl-6-hydroxy-2,4-cyclohexadiene-1-carboxylate -> H2O + O-Succinylbenzoate  (cytosol)
   Genes: WP_072704378.1

33. O-succinylbenzoate-CoA ligase, EC 6.2.1.26
   ATP + CoA + O-Succinylbenzoate -> AMP + Diphosphate + O-Succinylbenzoyl-CoA  (cytosol)
   Genes: WP_072704355.1 or WP_072705263.1

34. Naphthoate synthase, EC 4.1.3.36
   O-Succinylbenzoyl-CoA -> CoA + 1,4-Dihydroxy-2-naphthoate  (cytosol)
   Genes: WP_072704699.1

35. Acidphosphatase, EC 3.1.3.2
   2 H2O + Thiamine diphosphate -> H+ + 2 Phosphate + Thiamin  (cytosol)

36. Glutamyl-tRNA synthetase, EC 6.1.1.24
   ATP + L-Glutamate + TRNA (Glu) -> AMP + L-Glutamyl-tRNA(Glu) + Diphosphate  (cytosol)
   Genes: WP_072705055.1

37. Glutamyl-tRNA reductase, EC 1.2.1.70
   L-Glutamyl-tRNA(Glu) + H+ + NADPH -> L-Glutamate 1-semialdehyde + NADP+ + TRNA (Glu)  (cytosol)
   Genes: WP_072704295.1

38. Glutamate-1-semialdehyde aminotransferase, EC 5.4.3.8
   L-Glutamate 1-semialdehyde <-> 5-Amino-4-oxopentanoate  (cytosol)
   Genes: WP_072704317.1

39. Porphobilinogen synthase, EC 4.2.1.24
   2 5-Amino-4-oxopentanoate -> H+ + 2 H2O + Porphobilinogen  (cytosol)
   Genes: WP_072704304.1

40. Hydroxymethylbilane synthase, EC 4.3.1.8
   H2O + 4 Porphobilinogen -> Hydroxymethylbilane + 4 Ammonium  (cytosol)
   Genes: WP_072704298.1

41. Uroporphyrinogen-III synthase, EC 4.2.1.75
   Hydroxymethylbilane -> H2O + Uroporphyrinogen III  (cytosol)
   Genes: WP_072699412.1 or WP_072704301.1

42. Uroporphyrinogen methyltransferase, EC 2.1.1.107
   2 S-Adenosyl-L-methionine + Uroporphyrinogen III -> 2 S-Adenosyl-L-homocysteine + Dihydrosirohydrochlorin + H+  (cytosol)
   Genes: WP_072698567.1 or WP_072699412.1

43. Sirohydrochlorin dehydrogenase (NAD), EC 1.3.1.76
   Dihydrosirohydrochlorin + NAD+ -> H+ + NADH + Sirohydrochlorin  (cytosol)
   Genes: WP_072698567.1

44. Sirohydrochlorin ferrochelatase, EC 4.99.1.4
   Fe2+ + Sirohydrochlorin -> 3 H+ + Siroheme  (cytosol)
   Genes: WP_072698567.1

45. SHCHD3
   Dihydrosirohydrochlorin + NAD+ -> H+ + NADH + Sirohydrochlorin 2  (cytosol)
   Genes: WP_072698567.1

46. Uroporphyrinogen decarboxylase (uroporphyrinogen III), EC 4.1.1.37
   4 H+ + Uroporphyrinogen III -> 4 CO2 + Coproporphyrinogen III  (cytosol)
   Genes: WP_072698850.1

47. Coproporphyrinogen oxidase (O2 required), EC 1.3.3.3
   Coproporphyrinogen III + 2 H+ + O2 -> 2 CO2 + 2 H2O + Protoporphyrinogen IX  (cytosol)
   Genes: WP_084722465.1

48. Protoporphyrinogen oxidase (aerobic), EC 1.3.3.4
   1.5 O2 + Protoporphyrinogen IX -> 3 H2O + Protoporphyrin  (cytosol)
   Genes: WP_072698457.1 or WP_072700306.1

49. Ferrochelatase, EC 4.99.1.1
   Fe2+ + Protoporphyrin -> 2 H+ + Protoheme  (cytosol)
   Genes: WP_072698283.1

50. O-Phospho-4-hydroxy-L-threonine:2-oxoglutarate aminotransferase, EC 2.6.1.52
   L-Glutamate + 2-Oxo-3-hydroxy-4-phosphobutanoate <-> 2-Oxoglutarate + O-Phospho-4-hydroxy-L-threonine  (cytosol)
   Genes: WP_072701720.1

51. 4-Hydroxy-L-threonine synthase, EC 4.2.3.1
   H2O + O-Phospho-4-hydroxy-L-threonine -> 4-Hydroxy-L-threonine + Phosphate  (cytosol)
   Genes: WP_072700296.1

52. 4-Hydroxy-L-threonine kinase, EC 2.7.1
   4-Hydroxy-L-threonine + ATP -> ADP + H+ + O-Phospho-4-hydroxy-L-threonine  (cytosol)

53. Aspartate 1-decarboxylase, EC 4.1.1.15
   L-Aspartate + H+ -> Beta-Alanine + CO2  (cytosol)
   Genes: WP_072702601.1

54. Pantothenate synthase, EC 6.3.2.1
   Beta-Alanine + ATP + (R)-Pantoate -> AMP + H+ + (R)-Pantothenate + Diphosphate  (cytosol)
   Genes: WP_072702605.1

55. Pantothenate kinase, EC 2.7.1.33
   ATP + (R)-Pantothenate -> D-4'-Phosphopantothenate + ADP + H+  (cytosol)
   Genes: WP_072699814.1 or WP_072702598.1

56. Phosphopantothenate-cysteine ligase, EC 6.3.2.5
   D-4'-Phosphopantothenate + CTP + L-Cysteine -> N-((R)-4-Phosphopantothenoyl)-L-cysteine + CMP + H+ + Diphosphate  (cytosol)
   Genes: WP_072698360.1

57. Phosphopantothenoylcysteine decarboxylase, EC 4.1.1.36
   N-((R)-4-Phosphopantothenoyl)-L-cysteine + H+ -> CO2 + Pantetheine 4'-phosphate  (cytosol)
   Genes: WP_072698360.1

58. Pantetheine-phosphate adenylyltransferase, EC 2.7.7.3
   ATP + H+ + Pantetheine 4'-phosphate -> Dephospho-CoA + Diphosphate  (cytosol)
   Genes: WP_072698655.1

59. Dephospho-CoA kinase, EC 2.7.1.24
   ATP + Dephospho-CoA -> ADP + CoA + H+  (cytosol)
   Genes: WP_072698947.1

60. L-aspartate oxidase, EC 1.5.99
   L-Aspartate + Fumarate -> H+ + Iminoaspartate + Succinate  (cytosol)
   Genes: WP_072699031.1

61. Quinolinate synthase, EC 2.5.1.72
   Dihydroxyacetone phosphate + Iminoaspartate -> 2 H2O + Phosphate + Quinolinate  (cytosol)
   Genes: WP_072699032.1

62. Nicotinate-nucleotide diphosphorylase (carboxylating), EC 2.4.2.19
   2 H+ + 5-Phospho-alpha-D-ribose 1-diphosphate + Quinolinate -> CO2 + Nicotinate D-ribonucleotide + Diphosphate  (cytosol)
   Genes: WP_072699030.1

63. Biotin synthase (ala-L producing)
   L-Cysteine + Dethiobiotin -> L-Alanine + Biotin + 2 H+  (cytosol)
   Genes: WP_072699174.1

64. Biotin synthase, EC 2.8.1.6
   Dethiobiotin + 2 Sulfur <-> Biotin + Hydrogen sulfide  (cytosol)
   Genes: WP_072699174.1

65. Cobinamide adenyltransferase, EC 2.5.1.17
   ATP + Cobinamide + H+ <-> Adenosyl cobinamide + Inorganic triphosphate  (cytosol)
   Genes: WP_072702900.1

66. Cob(I)alamin adenosyltransferase, EC 2.5.1.17
   ATP + Cob(I)alamin + H+ <-> Adenosylcobalamin + Inorganic triphosphate  (cytosol)
   Genes: WP_072702900.1

67. Cobinamide adenyltransferase
   ATP + Cobinamide + H2O -> Adenosyl cobinamide + Phosphate + Diphosphate  (cytosol)

68. Cob(I)alamin adenosyltransferase, EC 2.5.1.17
   ATP + Cob(I)alamin + H2O -> Adenosylcobalamin + Phosphate + Diphosphate  (cytosol)

69. Chorismate pyruvate lyase, EC 4.1.3.40
   Chorismate -> 4-Hydroxybenzoate + Pyruvate  (cytosol)

70. Cyclic pyranopterin monophosphate synthase, EC 4.1.99.18
   GTP + H2O -> Cyclic pyranopterin monophosphate + Diphosphate  (cytosol)
   Genes: (WP_072699367.1 and WP_072699657.1) or (WP_072699367.1 and WP_072704573.1)

71. Molybdopterin synthase
   Cyclic pyranopterin monophosphate + Cu2+ + 2 MoaD Protein with thiocarboxylate -> 5 H+ + 2 MoaD Protein with carboxylate + Molybdopterin  (cytosol)

72. Molybdopterin synthase sulfurylase
   ATP + H+ + MoaD Protein with carboxylate -> MoaD Protein with bound AMP + Diphosphate  (cytosol)

73. MoaD sulfuration (nadh, assumed)
   IscS with bound sulfur + MoaD Protein with bound AMP + NADH -> AMP + IscS sulfur acceptor protein + MoaD Protein with thiocarboxylate + NAD+  (cytosol)

74. ISC Cysteine desulfuration
   L-Cysteine + IscS sulfur acceptor protein -> L-Alanine + IscS with bound sulfur  (cytosol)
   Genes: WP_072699336.1

75. Molybdopterin adenylyltransferase, EC 2.7.7.75
   ATP + H+ + Molybdopterin -> Adenylated molybdopterin + Diphosphate  (cytosol)
   Genes: WP_072699720.1

76. Bis-molybdenum cofactor synthase
   Molybdenum cofactor + Adenylated molybdopterin -> AMP + Bis-molybdenum cofactor + Cu2+  (cytosol)
   Genes: WP_072699366.1 or WP_072699727.1

77. Bis-molybdopterin guanine dinucleotide synthase (single GDP)
   Bis-molybdenum cofactor + GTP + H+ -> Bis-molybdopterin mono-guanine dinucleotide + Diphosphate  (cytosol)

78. Bis-molybdopterin guanine dinucleotide synthase
   Bis-molybdopterin mono-guanine dinucleotide + GTP + H+ -> Bis-molybdopterin guanine dinucleotide + Diphosphate  (cytosol)

79. Molybdenum cofactor synthase
   2 H+ + Molybdate + Adenylated molybdopterin -> AMP + Cu2+ + H2O + Molybdenum cofactor  (cytosol)
   Genes: WP_072699366.1 or WP_072699727.1

80. 3,4-Dihydroxy-2-butanone-4-phosphate synthase, EC 4.1.99.12
   D-Ribulose 5-phosphate -> 3,4-dihydroxy-2-butanone 4-phosphate + Formate + H+  (cytosol)

81. Riboflavin synthase, EC 2.5.1.78
   4-(1-D-Ribitylamino)-5-aminouracil + 3,4-dihydroxy-2-butanone 4-phosphate -> 6,7-Dimethyl-8-(1-D-ribityl)lumazine + 2 H2O + Phosphate  (cytosol)
   Genes: WP_072698202.1 or (WP_072698329.1 and WP_072698331.1)

82. Riboflavin synthase, EC 2.5.1.9
   2 6,7-Dimethyl-8-(1-D-ribityl)lumazine -> 4-(1-D-Ribitylamino)-5-aminouracil + Riboflavin  (cytosol)
   Genes: WP_072698202.1 or (WP_072698329.1 and WP_072698331.1)

83. Riboflavin kinase, EC 2.7.1.26
   ATP + Riboflavin -> ADP + FMN + H+  (cytosol)
   Genes: WP_072698192.1 or WP_072698553.1

84. FMN adenylyltransferase, EC 2.7.7.2
   ATP + FMN + H+ -> FAD + Diphosphate  (cytosol)
   Genes: WP_072698553.1

85. FMN reductase, EC 1.5.1.42
   FMN + H+ + NADH -> Reduced FMN + NAD+  (cytosol)
   Genes: WP_072699580.1 or WP_072702819.1 or WP_072703758.1

86. FMN reductase, EC 1.5.1.39
   FMN + H+ + NADPH -> Reduced FMN + NADP+  (cytosol)
   Genes: WP_072699580.1 or WP_072703758.1

87. Erythrose 4-phosphate dehydrogenase, EC 1.2.1.72
   D-Erythrose 4-phosphate + H2O + NAD+ <-> 4-Phospho-D-erythronate + 2 H+ + NADH  (cytosol)

88. Erythronate 4-phosphate (4per) dehydrogenase, EC 1.1.1.290
   4-Phospho-D-erythronate + NAD+ <-> H+ + NADH + 2-Oxo-3-hydroxy-4-phosphobutanoate  (cytosol)

89. FAD reductase, EC 1.5.1.45
   FAD + H+ + NADH -> FADH2 + NAD+  (cytosol)
   Genes: WP_072703758.1 or WP_072705005.1

90. Fe(III) reduction
   FADH2 + 2 Fe3+ -> FAD + 2 Fe2+ + 2 H+  (cytosol)
   Genes: WP_072703758.1

91. GDP diphosphokinase, EC 2.7.6.5
   ATP + GDP -> AMP + H+ + Guanosine 3',5'-bis(diphosphate)  (cytosol)

92. Guanosine-3',5'-bis(diphosphate) 3'-diphosphatase, EC 3.1.7.2
   H2O + Guanosine 3',5'-bis(diphosphate) -> GDP + Diphosphate  (cytosol)
   Genes: WP_084722519.1

93. Glutathione oxidoreductase, EC 1.8.1.7
   Oxidized glutathione + H+ + NADPH <-> 2 Reduced glutathione + NADP+  (cytosol)
   Genes: WP_072698569.1

94. Formaldehyde glutathione ligase (spontaneous), EC 4.4.1.22
   Formaldehyde + Reduced glutathione <-> Hydroxymethylglutathione  (cytosol)
   Genes: none (spontaneous)

95. Formaldehyde dehydrogenase, EC 1.1.1, 1.1.1.284
   Hydroxymethylglutathione + NAD+ <-> S-Formylglutathione + H+ + NADH  (cytosol)
   Genes: WP_072700586.1

96. S-Formylglutathione hydralase, EC 3.1.2.12
   S-Formylglutathione + H2O -> Formate + Reduced glutathione + H+  (cytosol)
   Genes: WP_072701347.1 or WP_072701398.1 or WP_084722678.1 or WP_084722710.1

97. GTP cyclohydrolase I, EC 3.5.4.16
   GTP + H2O -> 2-Amino-4-hydroxy-6-(erythro-1,2,3-trihydroxypropyl)dihydropteridine triphosphate + Formate + H+  (cytosol)
   Genes: WP_072702772.1

98. Dihydroneopterin triphosphate pyrophosphatase, EC 3.6.1.67
   2-Amino-4-hydroxy-6-(erythro-1,2,3-trihydroxypropyl)dihydropteridine triphosphate + H2O -> Dihydroneopterin monophosphate + H+ + Diphosphate  (cytosol)
   Genes: WP_072698443.1 or WP_072698666.1 or WP_072699354.1 or WP_072699882.1

99. Dihydroneopterin monophosphate dephosphorylase, EC 3.6.1.-
   Dihydroneopterin monophosphate + H2O -> Dihydroneopterin + Phosphate  (cytosol)
   Genes: WP_072698666.1 or WP_072704834.1

100. Dihydroneopterin aldolase reversible, EC 4.1.2.25
   Dihydroneopterin <-> 6-hydroxymethyl dihydropterin + Glycolaldehyde  (cytosol)
   Genes: WP_072702622.1

101. 6-hydroxymethyl-dihydropterin pyrophosphokinase, EC 2.7.6.3
   6-hydroxymethyl dihydropterin + ATP -> 6-hydroxymethyl-dihydropterin pyrophosphate + AMP + H+  (cytosol)

102. GTP cyclohydrolase II (25drapp), EC 3.5.4.25
   GTP + 3 H2O -> 2,5-Diamino-6-(ribosylamino)-4-(3H)-pyrimidinone 5'-phosphate + Formate + 2 H+ + Diphosphate  (cytosol)

103. Diaminohydroxyphosphoribosylaminopryrimidine deaminase (25drapp), EC 3.5.4.26
   2,5-Diamino-6-(ribosylamino)-4-(3H)-pyrimidinone 5'-phosphate + H+ + H2O -> 5-Amino-6-(5'-phosphoribosylamino)uracil + Ammonium  (cytosol)
   Genes: WP_072698332.1

104. 5-amino-6-(5-phosphoribosylamino)uracil reductase, EC 1.1.1.193
   5-Amino-6-(5'-phosphoribosylamino)uracil + H+ + NADPH -> 5-Amino-6-(5'-phosphoribitylamino)uracil + NADP+  (cytosol)
   Genes: WP_072701695.1

105. Pyrimidine phosphatase, EC 3.1.3.-
   5-Amino-6-(5'-phosphoribitylamino)uracil + H2O -> 4-(1-D-Ribitylamino)-5-aminouracil + Phosphate  (cytosol)

106. GTP diphosphokinase, EC 2.7.6.5
   ATP + GTP -> AMP + Guanosine 3'-diphosphate 5'-triphosphate + H+  (cytosol)
   Genes: WP_072698429.1 or WP_084722583.1

107. Guanosine 3'-diphosphate 5'-triphosphate 3'-diphosphatase, EC 3.1.7.2
   Guanosine 3'-diphosphate 5'-triphosphate + H2O -> GTP + Diphosphate  (cytosol)
   Genes: WP_084722519.1

108. Hydroxyethylthiazole kinase, EC 2.7.1.50
   4-Methyl-5-(2-hydroxyethyl)-thiazole + ATP -> 4-Methyl-5-(2-phosphoethyl)-thiazole + ADP + H+  (cytosol)
   Genes: WP_072705005.1

109. Hydroxymethylpyrimidine kinase (ATP), EC 2.7.1.49
   4-Amino-5-hydroxymethyl-2-methylpyrimidine + ATP -> 4-Amino-2-methyl-5-phosphomethylpyrimidine + ADP + H+  (cytosol)
   Genes: WP_072698897.1 or WP_072703965.1

110. Phosphomethylpyrimidine kinase, EC 2.7.4.7
   4-Amino-2-methyl-5-phosphomethylpyrimidine + ATP -> 2-Methyl-4-amino-5-hydroxymethylpyrimidine diphosphate + ADP  (cytosol)
   Genes: WP_072698897.1 or WP_072703965.1

111. Isochorismate synthase, EC 5.4.4.2
   Chorismate <-> Isochorismate  (cytosol)
   Genes: WP_072702092.1

112. Isochorismatase, EC 3.3.2.1
   H2O + Isochorismate -> 2,3-Dihydro-2,3-dihydroxybenzoate + Pyruvate  (cytosol)
   Genes: WP_072702098.1

113. 2,3-dihydro-2,3-dihydroxybenzoate dehydrogenase, EC 1.3.1.28
   2,3-Dihydro-2,3-dihydroxybenzoate + NAD+ <-> 2,3-Dihydroxybenzoate + H+ + NADH  (cytosol)
   Genes: WP_072702094.1

114. 2,3-dihydroxybenzoate adenylate synthase, EC 2.7.7.58
   2,3-Dihydroxybenzoate + ATP + H+ -> (2,3-Dihydroxybenzoyl)adenylate + Diphosphate  (cytosol)
   Genes: WP_072702096.1

115. Enterochelin synthase
   3 (2,3-Dihydroxybenzoyl)adenylate + 3 L-seryl-AMP -> 6 AMP + Enterochelin + 6 H+  (cytosol)

116. 3-methyl-2-oxobutanoate hydroxymethyltransferase, EC 2.1.2.11
   3-Methyl-2-oxobutanoate + H2O + 5,10-Methylenetetrahydrofolate -> 2-Dehydropantoate + 5,6,7,8-Tetrahydrofolate  (cytosol)
   Genes: WP_072699204.1

117. 2-dehydropantoate 2-reductase, EC 1.1.1.169
   2-Dehydropantoate + H+ + NADPH -> NADP+ + (R)-Pantoate  (cytosol)

118. NAD diphosphatase, EC 3.6.1.9
   H2O + NAD+ -> AMP + 2 H+ + NMN  (cytosol)
   Genes: WP_072699333.1 or WP_072699664.1

119. Nicotinamide-nucleotide amidase, EC 3.5.1.42
   H2O + NMN -> Ammonium + Nicotinate D-ribonucleotide  (cytosol)

120. NAD kinase, EC 2.7.1.23
   ATP + NAD+ -> ADP + H+ + NADP+  (cytosol)
   Genes: WP_072698066.1

121. NAD synthase (nh3), EC 6.3.1.5
   ATP + Deamino-NAD+ + Ammonium -> AMP + H+ + NAD+ + Diphosphate  (cytosol)
   Genes: WP_072699364.1

122. Nicotinic acid mononucleotide pyrophosphorylase, EC 6.3.4.21
   ATP + H2O + Nicotinate + 5-Phospho-alpha-D-ribose 1-diphosphate -> ADP + Nicotinate D-ribonucleotide + Phosphate + Diphosphate  (cytosol)
   Genes: WP_072698916.1

123. (L-seryl)adenylate synthase
   ATP + H+ + L-Serine <-> Diphosphate + L-seryl-AMP  (cytosol)
   Genes: WP_072702653.1

Subsystem: Cofactor and Prosthetic Group Biosynthesis